Gluconeogenesis in Tyrannus savana

Class: Carbohydrate biosynthesis. Proteins placed by automatic annotation (unreviewed entries).

Member: phosphoenolpyruvate carboxykinase (GTP) (EC 4.1.1.32). Genes: Pck1 (TYRSAV_R08989, A0A7L0WXT2)
  oxaloacetate + GTP = phosphoenolpyruvate + GDP + CO2 [RHEA:10388]
  L-seryl-[protein] + GTP = O-phospho-L-seryl-[protein] + GDP + H(+) [RHEA:64020]
Member: fructose-bisphosphatase (EC 3.1.3.11). Genes: Fbp2 (TYRSAV_R04068, A0A7L0XKU1), Fbp1 (TYRSAV_R04067, A0A7L0XM84)
  beta-D-fructose 1,6-bisphosphate + H2O = beta-D-fructose 6-phosphate + phosphate [RHEA:11064]
Member: glucose-6-phosphatase (EC 3.1.3.9). Genes: G6pc2 (TYRSAV_R04954, A0A7L0XDD9), G6pc (TYRSAV_R03096, A0A7L0XI47)
  D-glucose 6-phosphate + H2O = D-glucose + phosphate [RHEA:16689]
Member: triose-phosphate isomerase (EC 5.3.1.1); methylglyoxal synthase (EC 4.2.3.3). Genes: Tpi1 (TYRSAV_R11781, A0A7L0X120)
  D-glyceraldehyde 3-phosphate = dihydroxyacetone phosphate [RHEA:18585]
  dihydroxyacetone phosphate = methylglyoxal + phosphate [RHEA:17937]
